One subsystem of EMBL GEMs Desulfobulbus mediterraneus DSM 13871, a genome-scale metabolic model of Desulfobulbus mediterraneus DSM 13871: 22 reactions and 24 genes.
The model file names no subsystems; reactions are grouped by the subsystem or pathway that their identifiers have in BiGG, VMH, KEGG or MetaCyc, so a group may be only a fragment of its pathway.

reaction | equation | compartment | EC | gene rule | PMID
Calcium transport via ABC system | ATP [cytosol] + H2O [cytosol] + Calcium [extracellular space] => ADP [cytosol] + Calcium [cytosol] + H+ [cytosol] + Phosphate [cytosol] | several | 3.6.3.8 | WP_084457112.1 | -
Cytochrome oxidase bd (ubiquinol-8: 2 protons) | 2 H+ [cytosol] + 0.5 O2 [cytosol] + Ubiquinol-8 [cytosol] => H2O [cytosol] + Ubiquinone-8 [cytosol] + 2 H+ [extracellular space] | several | - | WP_028584165.1 and WP_028584166.1 | -
Cytochrome oxidase bd (ubiquinol-8: 2 protons) (periplasm) | 2 H+ [cytosol] + 0.5 O2 [cytosol] + Ubiquinol-8 [cytosol] => H2O [cytosol] + Ubiquinone-8 [cytosol] + 2 H+ [periplasm] | several | - | WP_028584165.1 and WP_028584166.1 | -
Formate dehydrogenase (quinone-8: 2 protons) | Formate [cytosol] + 3 H+ [cytosol] + Ubiquinone-8 [cytosol] => CO2 [cytosol] + Ubiquinol-8 [cytosol] + 2 H+ [extracellular space] | several | 1.2.2.1 | WP_028585834.1 | -
Glycerol-3-phosphate dehydrogenase (ubiquinone-8) | Glycerol 3-phosphate + Ubiquinone-8 => Dihydroxyacetone phosphate + Ubiquinol-8 | cytosol | - | WP_084457092.1 | -
Hydrogenase (ubiquinone-8: 2 protons) | 2 H+ [cytosol] + H2 [cytosol] + Ubiquinone-8 [cytosol] => Ubiquinol-8 [cytosol] + 2 H+ [extracellular space] | several | - | WP_028583196.1 and WP_028583198.1 | -
Hydrogenase (ubiquinone-8: 2 protons) (periplasm) | 2 H+ [cytosol] + H2 [cytosol] + Ubiquinone-8 [cytosol] => Ubiquinol-8 [cytosol] + 2 H+ [periplasm] | several | - | (WP_028583196.1 and WP_028583198.1) or (WP_028583196.1 and WP_028583197.1 and WP_028583198.1 and WP_051305329.1) | -
L-Lactate dehydrogenase (ubiquinone) | L-Lactate + Ubiquinone-8 => Pyruvate + Ubiquinol-8 | cytosol | 1.1.2.3 | (WP_028583184.1 and WP_028585282.1 and WP_051305795.1) or (WP_028585282.1 and WP_035246966.1 and WP_051305795.1) | -
NADH dehydrogenase (ubiquinone-8 ) | H+ + Nicotinamide adenine dinucleotide - reduced + Ubiquinone-8 => Nicotinamide adenine dinucleotide + Ubiquinol-8 | cytosol | - | WP_084457068.1 | -
NADPH Quinone Reductase (Ubiquinone-8) | H+ + Nicotinamide adenine dinucleotide phosphate - reduced + Ubiquinone-8 => Nicotinamide adenine dinucleotide phosphate + Ubiquinol-8 | cytosol | - | WP_028585574.1 | -
NAD transhydrogenase | Nicotinamide adenine dinucleotide + Nicotinamide adenine dinucleotide phosphate - reduced => Nicotinamide adenine dinucleotide - reduced + Nicotinamide adenine dinucleotide phosphate | cytosol | 1.6.1.3 | (WP_028583324.1 and WP_028583326.1) or (WP_028583324.1 and WP_028583325.1 and WP_028583326.1) | -
Nitrite Reductase (NADH) | 5 H+ + 3 Nicotinamide adenine dinucleotide - reduced + Nitrite => 2 H2O + 3 Nicotinamide adenine dinucleotide + Ammonium | cytosol | 1.7.1.4 | WP_035245180.1 | -
QRr | H+ + Nicotinamide adenine dinucleotide phosphate - reduced + Ubiquinone => Nicotinamide adenine dinucleotide phosphate + Ubiquinol | cytosol | - | WP_028585575.1 | -
NAD(P) transhydrogenase | Nicotinamide adenine dinucleotide - reduced [cytosol] + Nicotinamide adenine dinucleotide phosphate [cytosol] + 2 H+ [extracellular space] => 2 H+ [cytosol] + Nicotinamide adenine dinucleotide [cytosol] + Nicotinamide adenine dinucleotide phosphate - reduced [cytosol] | several | 1.6.1.1 | WP_028583324.1 and WP_028583326.1 | -
NAD(P) transhydrogenase (periplasm) | Nicotinamide adenine dinucleotide - reduced [cytosol] + Nicotinamide adenine dinucleotide phosphate [cytosol] + 2 H+ [periplasm] => 2 H+ [cytosol] + Nicotinamide adenine dinucleotide [cytosol] + Nicotinamide adenine dinucleotide phosphate - reduced [cytosol] | several | 1.6.1.1 | WP_028583324.1 and WP_028583326.1 | -
Thioredoxin reductase (NADPH) | H+ + Nicotinamide adenine dinucleotide phosphate - reduced + Oxidized thioredoxin => Nicotinamide adenine dinucleotide phosphate + Reduced thioredoxin | cytosol | 1.8.1.9 | WP_028583375.1 or WP_028584267.1 or WP_028585063.1 or WP_051305344.1 | -
Cytochrome oxidase bd (menaquinol-8: 2 protons) (periplasm) | 2 H+ [cytosol] + Menaquinol 8 [cytosol] + 0.5 O2 [cytosol] => H2O [cytosol] + Menaquinone 8 [cytosol] + 2 H+ [periplasm] | several | - | WP_028584165.1 and WP_028584166.1 | -
Hydrogenase (menaquinone8: 2 protons) (periplasm) | 2 H+ [cytosol] + H2 [cytosol] + Menaquinone 8 [cytosol] => Menaquinol 8 [cytosol] + 2 H+ [periplasm] | several | - | (WP_028583196.1 and WP_028583198.1) or (WP_028583196.1 and WP_028583197.1 and WP_028583198.1 and WP_051305329.1) | -
L-Lactate dehydrogenase (menaquinone) | L-Lactate + Menaquinone 8 => Menaquinol 8 + Pyruvate | cytosol | 1.1.2.3 | (WP_028583184.1 and WP_028585282.1 and WP_051305795.1) or (WP_028585282.1 and WP_035246966.1 and WP_051305795.1) | -
Dimethyl sulfoxide reductase (Demethylmenaquinol 8) | 2-Demethylmenaquinol 8 [cytosol] + Dimethyl sulfoxide [extracellular space] => 2-Demethylmenaquinone 8 [cytosol] + Dimethyl sulfide [extracellular space] + H2O [extracellular space] | several | - | - | -
Hydrogenase (Demethylmenaquinone-8: 2 protons) | 2-Demethylmenaquinone 8 [cytosol] + 2 H+ [cytosol] + H2 [cytosol] => 2-Demethylmenaquinol 8 [cytosol] + 2 H+ [extracellular space] | several | 1.18.99.1 | WP_028583196.1 and WP_028583198.1 | -
Hydrogenase (Demethylmenaquinone-8: 2 protons) (periplasm) | 2-Demethylmenaquinone 8 [cytosol] + 2 H+ [cytosol] + H2 [cytosol] => 2-Demethylmenaquinol 8 [cytosol] + 2 H+ [periplasm] | several | 1.18.99.1 | (WP_028583196.1 and WP_028583198.1) or (WP_028583196.1 and WP_028583197.1 and WP_028583198.1 and WP_051305329.1) | -

Genes: WP_084457112.1, WP_028584165.1, WP_028584166.1, WP_028585834.1, WP_084457092.1, WP_028583196.1, WP_028583198.1, WP_028583197.1, WP_051305329.1, WP_028583184.1, WP_028585282.1, WP_051305795.1, WP_035246966.1, WP_084457068.1, WP_028585574.1, WP_028583324.1, WP_028583326.1, WP_028583325.1, WP_035245180.1, WP_028585575.1, WP_028583375.1, WP_028584267.1, WP_028585063.1, WP_051305344.1

Subsystem: Oxidative Phosphorylation